L-methionine biosynthesis via de novo pathway in Xenorhabdus szentirmaii DSM 16338

Class: Amino-acid biosynthesis. Proteins placed by automatic annotation (unreviewed entries).

Sub-pathway: L-homoserine from L-aspartate
Step 1 of 3: aspartate kinase (EC 2.7.2.4). Genes: lysC (XSR1_150085, W1IV76)
  L-aspartate + ATP = 4-phospho-L-aspartate + ADP [RHEA:23776]
Step 1 of 3: aspartate kinase (EC 2.7.2.4); homoserine dehydrogenase (EC 1.1.1.3). Genes: metL (XSR1_40171, W1J085), thrA (XSR1_30215, W1J0F8)
  L-aspartate + ATP = 4-phospho-L-aspartate + ADP [RHEA:23776]
  L-homoserine + NAD(+) = L-aspartate 4-semialdehyde + NADH + H(+) [RHEA:15757]
  L-homoserine + NADP(+) = L-aspartate 4-semialdehyde + NADPH + H(+) [RHEA:15761]
Step 2 of 3: aspartate-semialdehyde dehydrogenase (EC 1.2.1.11). Genes: asd (XSR1_40030, W1J1Q7), asd (XSR1_60130, W1J5F6)
  L-aspartate 4-semialdehyde + phosphate + NADP(+) = 4-phospho-L-aspartate + NADPH + H(+) [RHEA:24284]

Sub-pathway: L-methionine from L-homocysteine (MetE route)
Step 1 of 1: 5-methyltetrahydropteroyltriglutamate--homocysteine S-methyltransferase (EC 2.1.1.14). Genes: metE (XSR1_150033, W1IT60)
  5-methyltetrahydropteroyltri-L-glutamate + L-homocysteine = tetrahydropteroyltri-L-glutamate + L-methionine [RHEA:21196]

Sub-pathway: O-succinyl-L-homoserine from L-homoserine
Step 1 of 1: homoserine O-succinyltransferase (EC 2.3.1.46). Genes: metA (XSR1_150094, W1IV85)
  L-homoserine + succinyl-CoA = O-succinyl-L-homoserine + CoA [RHEA:22008]
